A KEGG organism pathway
Organism: Besnoitia besnoiti (Eukaryotes > Protists > Alveolates > Apicomplexans)
Genes are placed on KEGG's reference pathway by orthology. The organism may not use every step.
Only part of this genome's gene assignments is listed here.

## Reactions
  3-Hydroxypropanoate <=> 3-Oxopropanoate. 3-Hydroxypropanoate + NAD+ <=> 3-Oxopropanoate + NADH + H+ (R01608, EC 1.1.1.59). Catalysed by 3-hydroxyisobutyrate/3-hydroxypropionate dehydrogenase: BESB_032830.
  Oxaloacetate + Propanoyl-CoA <=> 2-Methylcitrate. 2-Methylcitrate + CoA <=> Propanoyl-CoA + Oxaloacetate + H2O (R00931, EC 2.3.3.5). Catalysed by 2-methylcitrate synthase: BESB_001120.

Name of this pathway: Propanoate metabolism - Besnoitia besnoiti
KEGG pathway bbes00640
Class: Metabolism > Carbohydrate metabolism

## Modules complete in this genome
  Malonate semialdehyde pathway, propanoyl-CoA => acetyl-CoA (M00013)
